EMBL GEMs Kordiimonas lipolytica M41: Folate Metabolism
Organism: Kordiimonas lipolytica M41
12 reactions and 11 genes.
The model file names no subsystems; reactions are grouped by the subsystem or pathway that their identifiers have in BiGG, VMH, KEGG or MetaCyc, so a group may be only a fragment of its pathway.

reaction | equation | compartment | EC | gene rule | PMID
Alkaline phosphatase  Dihydroneopterin | 2-Amino-4-hydroxy-6-(erythro-1,2,3-trihydroxypropyl)dihydropteridine triphosphate + 3 H2O -> Dihydroneopterin + 2 H+ + 3 Phosphate | cytosol | 3.1.3.1 | WP_068144862.1 | -
Glycolaldehyde dehydrogenase | Glycolaldehyde + H2O + NAD+ -> Glycolate + 2 H+ + NADH | cytosol | 1.2.1.21 | WP_068147192.1 or WP_068152858.1 | -
2-amino-4-hydroxy-6-hydroxymethyldihydropteridine diphosphokinase | ATP + 2 Amino 4 hydroxy 6 hydroxymethyl 7 8 dihydropteridine -> AMP + H+ + 2 Amino 4 hydroxy 6 hydroxymethyl 7 8 dihydropteridine diphosphate | cytosol | - | WP_068144399.1 | -
Dihydropteroate synthase | 4-Aminobenzoate + 2 Amino 4 hydroxy 6 hydroxymethyl 7 8 dihydropteridine diphosphate -> Dihydropteroate + Diphosphate | cytosol | 2.5.1.15 | WP_068144399.1 or WP_068152562.1 | -
Methylenetetrahydrofolate dehydrogenase (NADP) | 5,10-Methylenetetrahydrofolate + NADP+ <-> 5,10-Methenyltetrahydrofolate + NADPH | cytosol | 1.5.1.5 | WP_068150900.1 | -
Methenyltetrahydrofolate cyclohydrolase | H2O + 5,10-Methenyltetrahydrofolate <-> 10-Formyltetrahydrofolate + H+ | cytosol | 3.5.4.9 | WP_068150637.1 or WP_068150900.1 | -
Formyltetrahydrofolate deformylase | 10-Formyltetrahydrofolate + H2O -> Formate + H+ + 5,6,7,8-Tetrahydrofolate | cytosol | 3.5.1.10 | WP_068151217.1 | -
Formate-tetrahydrofolate ligase | ATP + Formate + 5,6,7,8-Tetrahydrofolate -> 10-Formyltetrahydrofolate + ADP + Phosphate | cytosol | 6.3.4.3 | WP_068150637.1 | -
Methylenetetrahydrofolate dehydrogenase  NAD | 5,10-Methylenetetrahydrofolate + NAD+ -> 5,10-Methenyltetrahydrofolate + NADH | cytosol | 1.5.1.15 | WP_068144443.1 | -
5,10-methylenetetrahydrofolate reductase (NADH) | 2 H+ + 5,10-Methylenetetrahydrofolate + NADH -> 5-Methyltetrahydrofolate + NAD+ | cytosol | 1.5.1.20 | WP_068153248.1 | -
5,10-methylenetetrahydrofolate reductase (NADH) | H+ + 5,10-Methylenetetrahydrofolate + NADH -> 5-Methyltetrahydrofolate + NAD+ | cytosol | 1.5.1.20 | WP_068153248.1 | -
5 10 methylenetetrahydrofolatereductase  NADPH | 2 H+ + 5,10-Methylenetetrahydrofolate + NADPH -> 5-Methyltetrahydrofolate + NADP+ | cytosol | 1.5.1.20 | WP_068143952.1 | -